A KEGG organism pathway
Organism: Psychromonas ingrahamii (Prokaryotes > Bacteria > other Gammaproteobacteria > Psychromonas)
Derived from the reference map by orthology, which does not show that the pathway is active here.

Reactions
* 5-Carboxy-2-pentenoyl-CoA => (3S)-3-Hydroxyadipyl-CoA. 5-Carboxy-2-pentenoyl-CoA + H2O <=> (3S)-3-Hydroxyadipyl-CoA (R06942, EC 4.2.1.17). Catalysed by enoyl-CoA hydratase: Ping_0655; 3-hydroxyacyl-CoA dehydrogenase / enoyl-CoA hydratase / 3-hydroxybutyryl-CoA epimerase: Ping_2604.
* (3S)-3-Hydroxyadipyl-CoA => 3-Oxoadipyl-CoA. (3S)-3-Hydroxyadipyl-CoA + NAD+ <=> 3-Oxoadipyl-CoA + NADH + H+ (R06941, EC 1.1.1.35). Catalysed by 3-hydroxyacyl-CoA dehydrogenase / enoyl-CoA hydratase / 3-hydroxybutyryl-CoA epimerase: Ping_2604.

The pathway described above: Caprolactam degradation - Psychromonas ingrahamii
KEGG pathway pin00930
Class: Metabolism > Xenobiotics biodegradation and metabolism
